NAD salvage pathway II (PNC IV cycle) in Undaria pinnatifida
Subsystem of phaeogem Undaria pinnatifida, a genome-scale metabolic model of Undaria pinnatifida. It holds 3 reactions and 4 genes.

1. ATP:nicotinamide-nucleotide adenylyltransferase (NICONUCADENYLYLTRAN-RXN)
   β-nicotinate D-ribonucleotide + ATP + H+ → nicotinate adenine dinucleotide + diphosphate  (cytosol)
   Genes: (UNPIN0175CG0090) or (UNPIN0912CG0020) or (UNPIN0639CG0120)

2. Deamido-NAD+:L-glutamine amido-ligase (AMP-forming) (NAD-SYNTH-GLN-RXN)
   ATP + nicotinate adenine dinucleotide + L-glutamine + H2O → H+ + L-glutamate + AMP + diphosphate + NAD+  (cytosol)
   Genes: UNPIN0002CG0460

3. NAD+ synthase (NAD-SYNTH-NH3-RXN)
   ammonium + ATP + nicotinate adenine dinucleotide → AMP + diphosphate + NAD+ + H+  (cytosol)
   Genes: UNPIN0002CG0460